Organism: Pampusana beccarii. Proteins placed by automatic annotation (unreviewed entries).

Member: aldose 1-epimerase (EC 5.1.3.3). Genes: Galm (ALOBEC_R07041, A0A7L4F3H9)
  alpha-D-glucose = beta-D-glucose [RHEA:10264]
  alpha-D-galactose = beta-D-galactose [RHEA:28675]
Member: hexokinase (EC 2.7.1.1); glucokinase (EC 2.7.1.2). Genes: Hk2_0 (ALOBEC_R08213, A0A7L4FAE5)
  D-glucose + ATP = D-glucose 6-phosphate + ADP + H(+) [RHEA:17825]
  a D-hexose + ATP = a D-hexose 6-phosphate + ADP + H(+) [RHEA:22740]
Member: hexokinase (EC 2.7.1.1); glucokinase (EC 2.7.1.2). Genes: Hk1_0 (ALOBEC_R11996, A0A7L4FDV2), Hk1_1 (ALOBEC_R12008, A0A7L4FDZ3), Hk2_1 (ALOBEC_R08426, A0A7L4GCK0)
  D-glucose + ATP = D-glucose 6-phosphate + ADP + H(+) [RHEA:17825]
  a D-hexose + ATP = a D-hexose 6-phosphate + ADP + H(+) [RHEA:22740]
  D-fructose + ATP = D-fructose 6-phosphate + ADP + H(+) [RHEA:16125]
Member: hexokinase (EC 2.7.1.1); glucokinase (EC 2.7.1.2). Genes: Gck (ALOBEC_R08542, A0A7L4G240)
  D-glucose + ATP = D-glucose 6-phosphate + ADP + H(+) [RHEA:17825]
  a D-hexose + ATP = a D-hexose 6-phosphate + ADP + H(+) [RHEA:22740]
  D-fructose + ATP = D-fructose 6-phosphate + ADP + H(+) [RHEA:16125]
  D-mannose + ATP = D-mannose 6-phosphate + ADP + H(+) [RHEA:11028]

Pathway: hexose metabolism (carbohydrate metabolism) in Pampusana beccarii.
